One subsystem of 8128 (GEMsforTrophicLevels), a genome-scale metabolic model of Oreochromis niloticus: 38 reactions and 12 genes.

1. Medium-Chain Acyl Coenzyme A Dehydrogenase, EC 1.3.8.7, 1.3.8.8, 1.3.8.9, 1.3.99.-
   FAD + heneicosanoyl-CoA => (2E)-heneicosenoyl-CoA + FADH2  (mitochondria)
   Genes: acad9 or acadvl or LOC100698696 or acadm

2. Enoyl Coenzyme A Hydratase, EC 4.2.1.17
   (2E)-heneicosenoyl-CoA + H2O => 3-hydroxyheneicosanoyl-CoA  (mitochondria)
   Genes: (hadhab or hadhaa) and echs1 and ehhadh

3. 3-Hydroxyacyl Coenzyme A Dehydrogenase, EC 1.1.1.35, 1.1.1.211
   3-hydroxyheneicosanoyl-CoA + NAD+ => 3-oxoheneicosanoyl-CoA + H+ + NADH  (mitochondria)
   Genes: (hadhab or hadhaa) and hsd17b10

4. Acetyl Coenzyme A C-Acyltransferase, EC 2.3.1.16, 1.1.1.211
   3-oxoheneicosanoyl-CoA + CoA => acetyl-CoA + nonadecanoyl-CoA  (mitochondria)
   Genes: (hadhab or hadhaa) and hadhb and acaa2

5. Medium-Chain Acyl Coenzyme A Dehydrogenase, EC 1.3.8.7, 1.3.8.8, 1.3.8.9, 1.3.99.-
   FAD + nonadecanoyl-CoA => (2E)-nonadecenoyl-CoA + FADH2  (mitochondria)
   Genes: acad9 or acadvl or LOC100698696 or acadm

6. Enoyl Coenzyme A Hydratase, EC 4.2.1.17
   (2E)-nonadecenoyl-CoA + H2O => 3-hydroxynonadecanoyl-CoA  (mitochondria)
   Genes: (hadhab or hadhaa) and echs1 and ehhadh

7. 3-Hydroxyacyl Coenzyme A Dehydrogenase, EC 1.1.1.35, 1.1.1.211
   3-hydroxynonadecanoyl-CoA + NAD+ => 3-oxononadecanoyl-CoA + H+ + NADH  (mitochondria)
   Genes: (hadhab or hadhaa) and hsd17b10

8. Acetyl Coenzyme A C-Acyltransferase, EC 2.3.1.16, 1.1.1.211
   3-oxononadecanoyl-CoA + CoA => acetyl-CoA + heptadecanoyl-CoA  (mitochondria)
   Genes: (hadhab or hadhaa) and hadhb and acaa2

9. Medium-Chain Acyl Coenzyme A Dehydrogenase, EC 1.3.8.7, 1.3.8.8, 1.3.8.9, 1.3.99.-
   FAD + heptadecanoyl-CoA => (2E)-heptadecenoyl-CoA + FADH2  (mitochondria)
   Genes: acad9 or acadvl or LOC100698696 or acadm

10. Enoyl Coenzyme A Hydratase, EC 4.2.1.17
   (2E)-heptadecenoyl-CoA + H2O => 3-hydroxyheptadecanoyl-CoA  (mitochondria)
   Genes: (hadhab or hadhaa) and echs1 and ehhadh

11. 3-Hydroxyacyl Coenzyme A Dehydrogenase, EC 1.1.1.35, 1.1.1.211
   3-hydroxyheptadecanoyl-CoA + NAD+ => 3-oxoheptadecanoyl-CoA + H+ + NADH  (mitochondria)
   Genes: (hadhab or hadhaa) and hsd17b10

12. Acetyl Coenzyme A C-Acyltransferase, EC 2.3.1.16, 1.1.1.211
   3-oxoheptadecanoyl-CoA + CoA => acetyl-CoA + pentadecanoyl-CoA  (mitochondria)
   Genes: (hadhab or hadhaa) and hadhb and acaa2

13. Medium-Chain Acyl Coenzyme A Dehydrogenase, EC 1.3.8.7, 1.3.8.8, 1.3.8.9, 1.3.99.-
   FAD + pentadecanoyl-CoA => (2E)-pentadecenoyl-CoA + FADH2  (mitochondria)
   Genes: acad9 or acadvl or LOC100698696 or acadm

14. Enoyl Coenzyme A Hydratase, EC 4.2.1.17
   (2E)-pentadecenoyl-CoA + H2O => 3-hydroxypentadecanoyl-CoA  (mitochondria)
   Genes: (hadhab or hadhaa) and echs1 and ehhadh

15. 3-Hydroxyacyl Coenzyme A Dehydrogenase, EC 1.1.1.35, 1.1.1.211
   3-hydroxypentadecanoyl-CoA + NAD+ => 3-oxopentadecanoyl-CoA + H+ + NADH  (mitochondria)
   Genes: (hadhab or hadhaa) and hsd17b10

16. Acetyl Coenzyme A C-Acyltransferase, EC 2.3.1.16, 1.1.1.211
   3-oxopentadecanoyl-CoA + CoA => acetyl-CoA + tridecanoyl-CoA  (mitochondria)
   Genes: (hadhab or hadhaa) and hadhb and acaa2

17. Medium-Chain Acyl Coenzyme A Dehydrogenase, EC 1.3.8.7, 1.3.8.8, 1.3.8.9, 1.3.99.-
   FAD + tridecanoyl-CoA => (2E)-tridecenoyl-CoA + FADH2  (mitochondria)
   Genes: acad9 or acadvl or LOC100698696 or acadm

18. Enoyl Coenzyme A Hydratase, EC 4.2.1.17
   (2E)-tridecenoyl-CoA + H2O => 3-hydroxytridecanoyl-CoA  (mitochondria)
   Genes: (hadhab or hadhaa) and echs1 and ehhadh

19. 3-Hydroxyacyl Coenzyme A Dehydrogenase, EC 1.1.1.35, 1.1.1.211
   3-hydroxytridecanoyl-CoA + NAD+ => 3-oxotridecanoyl-CoA + H+ + NADH  (mitochondria)
   Genes: (hadhab or hadhaa) and hsd17b10

20. Acetyl Coenzyme A C-Acyltransferase, EC 2.3.1.16, 1.1.1.211
   3-oxotridecanoyl-CoA + CoA => acetyl-CoA + undecanoyl-CoA  (mitochondria)
   Genes: (hadhab or hadhaa) and hadhb and acaa2

21. Medium-Chain Acyl Coenzyme A Dehydrogenase, EC 1.3.8.7, 1.3.99.-
   FAD + undecanoyl-CoA => (2E)-undecenoyl-CoA + FADH2  (mitochondria)
   Genes: acad9 or acadm

22. Enoyl Coenzyme A Hydratase, EC 4.2.1.17
   (2E)-undecenoyl-CoA + H2O => 3-hydroxyundecanoyl-CoA  (mitochondria)
   Genes: (hadhab or hadhaa) and echs1 and ehhadh

23. 3-Hydroxyacyl Coenzyme A Dehydrogenase, EC 1.1.1.35, 1.1.1.211
   3-hydroxyundecanoyl-CoA + NAD+ => 3-oxoundecanoyl-CoA + H+ + NADH  (mitochondria)
   Genes: (hadhab or hadhaa) and hsd17b10

24. Acetyl Coenzyme A C-Acyltransferase, EC 2.3.1.16, 1.1.1.211
   3-oxoundecanoyl-CoA + CoA => acetyl-CoA + nonanoyl-CoA  (mitochondria)
   Genes: (hadhab or hadhaa) and hadhb and acaa2

25. Medium-Chain Acyl Coenzyme A Dehydrogenase, EC 1.3.8.7, 1.3.99.-
   FAD + nonanoyl-CoA => (2E)-nonenoyl-CoA + FADH2  (mitochondria)
   Genes: acad9 or acadm

26. Enoyl Coenzyme A Hydratase, EC 4.2.1.17
   (2E)-nonenoyl-CoA + H2O => 3-hydroxynonanoyl-CoA  (mitochondria)
   Genes: (hadhab or hadhaa) and echs1 and ehhadh

27. 3-Hydroxyacyl Coenzyme A Dehydrogenase, EC 1.1.1.35, 1.1.1.211
   3-hydroxynonanoyl-CoA + NAD+ => 3-oxononanoyl-CoA + H+ + NADH  (mitochondria)
   Genes: (hadhab or hadhaa) and hsd17b10

28. Acetyl Coenzyme A C-Acyltransferase, EC 2.3.1.16, 1.1.1.211
   3-oxononanoyl-CoA + CoA => acetyl-CoA + heptanoyl-CoA  (mitochondria)
   Genes: (hadhab or hadhaa) and hadhb and acaa2

29. Medium-Chain Acyl Coenzyme A Dehydrogenase, EC 1.3.8.7, 1.3.99.-
   FAD + heptanoyl-CoA => (2E)-heptenoyl-CoA + FADH2  (mitochondria)
   Genes: acad9 or acadm

30. Enoyl Coenzyme A Hydratase, EC 4.2.1.17
   (2E)-heptenoyl-CoA + H2O => 3-hydroxyheptanoyl-CoA  (mitochondria)
   Genes: (hadhab or hadhaa) and echs1 and ehhadh

31. 3-Hydroxyacyl Coenzyme A Dehydrogenase, EC 1.1.1.35, 1.1.1.211
   3-hydroxyheptanoyl-CoA + NAD+ => 3-oxoheptanoyl-CoA + H+ + NADH  (mitochondria)
   Genes: (hadhab or hadhaa) and hsd17b10

32. Acetyl Coenzyme A C-Acyltransferase, EC 2.3.1.16, 1.1.1.211
   3-oxoheptanoyl-CoA + CoA => acetyl-CoA + pentanoyl-CoA  (mitochondria)
   Genes: (hadhab or hadhaa) and hadhb and acaa2

33. 2-Methyl-Branched-Chain-Enoyl Coenzyme A Reductase, EC 1.3.8.5
   FAD + pentanoyl-CoA => (2E)-pentenoyl-CoA + FADH2  (mitochondria)
   Genes: acadsb

34. Enoyl Coenzyme A Hydratase, EC 4.2.1.17
   (2E)-pentenoyl-CoA + H2O => 3-hydroxypentanoyl-CoA  (mitochondria)
   Genes: (hadhab or hadhaa) and echs1 and ehhadh

35. 3-Hydroxyacyl Coenzyme A Dehydrogenase, EC 1.1.1.35, 1.1.1.211
   3-hydroxypentanoyl-CoA + NAD+ => 3-oxopentanoyl-CoA + H+ + NADH  (mitochondria)
   Genes: (hadhab or hadhaa) and hsd17b10

36. Acetyl Coenzyme A C-Acyltransferase, EC 2.3.1.16, 1.1.1.211
   3-oxopentanoyl-CoA + CoA => acetyl-CoA + propanoyl-CoA  (mitochondria)
   Genes: (hadhab or hadhaa) and hadhb and acaa2

37. HMR 3396
   (10Z)-heptadecenoyl-CoA + 7 CoA + 6 FAD + 7 H2O + 7 NAD+ => 7 acetyl-CoA + 6 FADH2 + 7 H+ + 7 NADH + propanoyl-CoA  (mitochondria)

38. HMR 3397
   9-heptadecenoyl-CoA + 7 CoA + 6 FAD + 7 H2O + 7 NAD+ => 7 acetyl-CoA + 6 FADH2 + 7 H+ + 7 NADH + propanoyl-CoA  (mitochondria)

Genes: acad9, acadvl, LOC100698696, acadm, hadhab, hadhaa, echs1, ehhadh, hsd17b10, hadhb, acaa2, acadsb

Subsystem: Beta oxidation of odd-chain fatty acids (mitochondrial)